L-arginine biosynthesis in Stappia taiwanensis

Class: Amino-acid biosynthesis. Proteins placed by automatic annotation (unreviewed entries).

Sub-pathway: N(2)-acetyl-L-ornithine from L-glutamate
Step 1 of 4: amino-acid N-acetyltransferase (EC 2.3.1.1); glutamate N-acetyltransferase (EC 2.3.1.35). Genes: argJ (H1W37_06870, A0A838XLK2)
  L-glutamate + acetyl-CoA = N-acetyl-L-glutamate + CoA + H(+) [RHEA:24292]
  N(2)-acetyl-L-ornithine + L-glutamate = N-acetyl-L-glutamate + L-ornithine [RHEA:15349]
Step 2 of 4: acetylglutamate kinase (EC 2.7.2.8). Genes: argB (H1W37_13860, A0A838XW74)
  N-acetyl-L-glutamate + ATP = N-acetyl-L-glutamyl 5-phosphate + ADP [RHEA:14629]
Step 3 of 4: N-acetyl-gamma-glutamyl-phosphate reductase (EC 1.2.1.38). Genes: argC (H1W37_07585, A0A838XLY4)
  N-acetyl-L-glutamate 5-semialdehyde + phosphate + NADP(+) = N-acetyl-L-glutamyl 5-phosphate + NADPH + H(+) [RHEA:21588]
Step 4 of 4: acetylornithine transaminase (EC 2.6.1.11). Genes: argD (H1W37_11030, A0A838XU76)
  N(2)-acetyl-L-ornithine + 2-oxoglutarate = N-acetyl-L-glutamate 5-semialdehyde + L-glutamate [RHEA:18049]

Sub-pathway: carbamoyl phosphate from bicarbonate
Step 1 of 1: carbamoyl-phosphate synthase (glutamine-hydrolyzing) (EC 6.3.5.5). Genes: carA (H1W37_05820, A0A838XRG2)
  hydrogencarbonate + L-glutamine + 2 ATP + H2O = carbamoyl phosphate + L-glutamate + 2 ADP + phosphate + 2 H(+) [RHEA:18633]
  L-glutamine + H2O = L-glutamate + NH4(+) [RHEA:15889]
Step 1 of 1: carbamoyl-phosphate synthase (glutamine-hydrolyzing) (EC 6.3.5.5); carbamoyl-phosphate synthase (ammonia) (EC 6.3.4.16). Genes: carB (H1W37_05840, A0A838XWE8)
  hydrogencarbonate + L-glutamine + 2 ATP + H2O = carbamoyl phosphate + L-glutamate + 2 ADP + phosphate + 2 H(+) [RHEA:18633]
  hydrogencarbonate + NH4(+) + 2 ATP = carbamoyl phosphate + 2 ADP + phosphate + 2 H(+) [RHEA:18029]

Sub-pathway: L-arginine from L-ornithine and carbamoyl phosphate
Step 2 of 3: argininosuccinate synthase (EC 6.3.4.5). Genes: argG (H1W37_07500, A0A838XS47)
  L-citrulline + L-aspartate + ATP = 2-(N(omega)-L-arginino)succinate + AMP + diphosphate + H(+) [RHEA:10932]
Step 3 of 3: argininosuccinate lyase (EC 4.3.2.1). Genes: argH (H1W37_07985, A0A838XM51)
  2-(N(omega)-L-arginino)succinate = fumarate + L-arginine [RHEA:24020]
